Organism: Afipia clevelandensis ATCC 49720. Proteins placed by automatic annotation (unreviewed entries).

Other members. Genes: lspA (HMPREF9696_03959, K8NSQ4), lspA (HMPREF9696_02383, K8P0Z0)

Pathway: lipoprotein biosynthesis (signal peptide cleavage) (protein modification) in Afipia clevelandensis ATCC 49720.
